Dimethylallyl diphosphate biosynthesis in Micromonospora kangleipakensis

Class: Isoprenoid biosynthesis. Proteins placed by automatic annotation (unreviewed entries).

Sub-pathway: dimethylallyl diphosphate from (2E)-4-hydroxy-3-methylbutenyl diphosphate
Step 1 of 1: 4-hydroxy-3-methylbut-2-enyl diphosphate reductase (EC 1.17.7.4). Genes: ispH (EV384_1691, A0A4Q8B8R2)
  isopentenyl diphosphate + 2 oxidized [2Fe-2S]-[ferredoxin] + H2O = (2E)-4-hydroxy-3-methylbut-2-enyl diphosphate + 2 reduced [2Fe-2S]-[ferredoxin] + 2 H(+) [RHEA:24488]
  dimethylallyl diphosphate + 2 oxidized [2Fe-2S]-[ferredoxin] + H2O = (2E)-4-hydroxy-3-methylbut-2-enyl diphosphate + 2 reduced [2Fe-2S]-[ferredoxin] + 2 H(+) [RHEA:24825]

Sub-pathway: dimethylallyl diphosphate from isopentenyl diphosphate
Step 1 of 1: isopentenyl-diphosphate Delta-isomerase (EC 5.3.3.2). Genes: idi (EV384_1044, A0A4V2GCN9)
  isopentenyl diphosphate = dimethylallyl diphosphate [RHEA:23284]
